EMBL GEMs Aminiphilus circumscriptus DSM 16581: Histidine metabolism
Organism: Aminiphilus circumscriptus DSM 16581
15 reactions and 16 genes.
The model file names no subsystems; reactions are grouped by the subsystem or pathway that their identifiers have in BiGG, VMH, KEGG or MetaCyc, so a group may be only a fragment of its pathway.

1. Allantoate amidinohydrolase  reversible, EC 3.5.3.4
   Allantoate + H2O ⇌ (-)-Ureidoglycolate + Urea  (cytosol)

2. Phosphoribosylpyrophosphate synthetase, EC 2.7.6.1
   ATP + Alpha-D-Ribose 5-phosphate ⇌ AMP + H+ + 5-Phospho-alpha-D-ribose 1-diphosphate  (cytosol)
   Genes: WP_029166377.1

3. ATP phosphoribosyltransferase, EC 2.4.2.17
   ATP + 5-Phospho-alpha-D-ribose 1-diphosphate → Diphosphate + 1-(5-Phosphoribosyl)-ATP  (cytosol)
   Genes: WP_029166118.1

4. Phosphoribosyl-ATP pyrophosphatase, EC 3.6.1.31
   H2O + 1-(5-Phosphoribosyl)-ATP → H+ + Diphosphate + 1-(5-Phosphoribosyl)-AMP  (cytosol)
   Genes: WP_029166113.1

5. Phosphoribosyl-AMP cyclohydrolase, EC 3.5.4.19
   H2O + 1-(5-Phosphoribosyl)-AMP → 1-(5-Phosphoribosyl)-5-[(5-phosphoribosylamino)methylideneamino]imidazole-4-carboxamide  (cytosol)
   Genes: WP_029166113.1

6. 1-(5-phosphoribosyl)-5-[(5-phosphoribosylamino)methylideneamino)imidazole-4-carboxamide isomerase, EC 5.3.1.16
   1-(5-Phosphoribosyl)-5-[(5-phosphoribosylamino)methylideneamino]imidazole-4-carboxamide ⇌ 5-[(5-phospho-1-deoxyribulos-1-ylamino)methylideneamino]-1-(5-phosphoribosyl)imidazole-4-carboxamide  (cytosol)
   Genes: WP_029166115.1

7. Imidazole-glycerol-3-phosphate synthase, EC 4.1.3.-
   L-Glutamine + 5-[(5-phospho-1-deoxyribulos-1-ylamino)methylideneamino]-1-(5-phosphoribosyl)imidazole-4-carboxamide → 5-Amino-1-(5-Phospho-D-ribosyl)imidazole-4-carboxamide + D-erythro-1-(Imidazol-4-yl)glycerol 3-phosphate + L-Glutamate + H+  (cytosol)
   Genes: WP_029166114.1 or (WP_029166114.1 and WP_029166116.1)

8. Imidazoleglycerol-phosphate dehydratase, EC 4.2.1.19
   D-erythro-1-(Imidazol-4-yl)glycerol 3-phosphate → H2O + 3-(Imidazol-4-yl)-2-oxopropyl phosphate  (cytosol)
   Genes: WP_029166117.1

9. Histidinol-phosphate transaminase, EC 2.6.1.9
   L-Glutamate + 3-(Imidazol-4-yl)-2-oxopropyl phosphate → 2-Oxoglutarate + L-Histidinol phosphate  (cytosol)
   Genes: WP_029165505.1 or WP_029166485.1

10. Histidinol-phosphatase, EC 3.1.3.15
   H2O + L-Histidinol phosphate → L-Histidinol + Phosphate  (cytosol)
   Genes: WP_029166117.1

11. Histidinol dehydrogenase, EC 1.1.1.23
   H2O + L-Histidinol + 2 NAD+ → 3 H+ + L-Histidine + 2 NADH  (cytosol)
   Genes: WP_084460379.1

12. Histidase r, EC 4.3.1.3
   L-Histidine → Ammonium + Urocanate  (cytosol)
   Genes: WP_026368463.1 or WP_084460250.1

13. Urocanase, EC 4.2.1.49
   H2O + Urocanate → 4-Imidazolone-5-propanoate  (cytosol)
   Genes: WP_026368296.1 or WP_026368652.1

14. Imidazolonepropionase, EC 3.5.2.7
   H2O + 4-Imidazolone-5-propanoate → H+ + N-Formimidoyl-L-glutamate  (cytosol)
   Genes: WP_029166460.1

15. Formimidoylglutamase, EC 3.5.3.8
   H+ + H2O + N-Formimidoyl-L-glutamate → L-Glutamate + Formamide  (cytosol)
   Genes: WP_026368295.1

Genes: WP_029166118.1, WP_026368295.1, WP_026368463.1, WP_084460250.1, WP_084460379.1, WP_029166117.1, WP_029165505.1, WP_029166485.1, WP_029166114.1, WP_029166116.1, WP_029166460.1, WP_029166113.1, WP_029166115.1, WP_029166377.1, WP_026368296.1, WP_026368652.1